Phytohormone action > auxin > perception and signal transduction > transcriptional repressor (IAA/AUX)
Magnolia biondii, MapMan bin assignment (PLAZA 5.0)

Identifier: 11.2.2.2
Parent bin: Phytohormone action > auxin > perception and signal transduction

Genes assigned to this bin (21):
- MBI01_g10129_MAGBIO
- MBI01_g13572_MAGBIO
- MBI01_g30530_MAGBIO
- MBI01_g38803_MAGBIO
- MBI03_g18679_MAGBIO
- MBI04_g06846_MAGBIO
- MBI04_g06850_MAGBIO
- MBI04_g14935_MAGBIO
- MBI04_g34405_MAGBIO
- MBI04_g35347_MAGBIO
- MBI06_g44455_MAGBIO
- MBI10_g45542_MAGBIO
- MBI11_g34500_MAGBIO
- MBI14_g17369_MAGBIO
- MBI15_g41547_MAGBIO
- MBI16_g17831_MAGBIO
- MBI16_g39833_MAGBIO
- MBI16_g44829_MAGBIO
- MBI18_g03841_MAGBIO
- MBI19_g04829_MAGBIO
- MBI19_g34705_MAGBIO
